EMBL GEMs Rhizobium oryzae CGMCC 1 7048: Mannan Metabolism
Organism: Rhizobium oryzae CGMCC 1 7048
3 reactions and 1 gene.
The model file names no subsystems; reactions are grouped by the subsystem or pathway that their identifiers have in BiGG, VMH, KEGG or MetaCyc, so a group may be only a fragment of its pathway.

1. Mannase
   H2O + Mannotetraose -> D-Mannose + Mannotriose (beta-1,4)  (cytosol)
   Genes: WP_075626510.1

2. Mannase
   H2O + Mannotriose (beta-1,4) -> D-Mannose + Mannobiose (beta-1,4)  (cytosol)
   Genes: WP_075626510.1

3. Mannase
   H2O + Mannobiose (beta-1,4) -> 2 D-Mannose  (cytosol)
   Genes: WP_075626510.1